Glyoxylate and dicarboxylate metabolism - Acinetobacter seifertii
KEGG pathway asei00630
Organism: Acinetobacter seifertii (Prokaryotes > Bacteria > other Gammaproteobacteria > Acinetobacter)
The steps and any description are KEGG's general ones. This genome's genes are matched to them by orthology.
Class: Metabolism > Carbohydrate metabolism

[Glyoxylate cycle (module M00012, complete in this genome)]
Step 1: Acetyl-CoA + Oxaloacetate <=> Citrate. Citrate + CoA <=> Acetyl-CoA + H2O + Oxaloacetate (R00351, EC 2.3.3.1, 2.3.3.5). Catalysed by citrate synthase: gltA (I8T81_04005); 2-methylcitrate synthase: prpC (I8T81_18355).
Step 2: Citrate <=> cis-Aconitate. Citrate <=> cis-Aconitate + H2O (R01325, EC 4.2.1.3). Catalysed by aconitate hydratase 2 / 2-methylisocitrate dehydratase: I8T81_07095; aconitate hydratase A / 2-methylisocitrate dehydratase: acnA (I8T81_16060).
Step 3: cis-Aconitate <=> Isocitrate. Isocitrate <=> cis-Aconitate + H2O (R01900, EC 4.2.1.3). Catalysed by aconitate hydratase 2 / 2-methylisocitrate dehydratase: I8T81_07095; aconitate hydratase A / 2-methylisocitrate dehydratase: acnA.
Step 4: Isocitrate => Glyoxylate. Isocitrate <=> Succinate + Glyoxylate (R00479, EC 4.1.3.1). Catalysed by isocitrate/methylisocitrate lyase: I8T81_13980.
Step 5: Acetyl-CoA + Glyoxylate <=> (S)-Malate. (S)-Malate + CoA <=> Acetyl-CoA + H2O + Glyoxylate (R00472, EC 2.3.3.9). Catalysed by malate synthase: I8T81_10635.
Step 6: (S)-Malate <=> Oxaloacetate. (S)-Malate + NAD+ <=> Oxaloacetate + NADH + H+ (R00342, EC 1.1.1.37). Catalysed by malate dehydrogenase: I8T81_02540.

[Further reactions]
Acetyl-CoA => Acetoacetyl-CoA. 2 Acetyl-CoA <=> CoA + Acetoacetyl-CoA (R00238, EC 2.3.1.9). Catalysed by acetyl-CoA C-acetyltransferase: I8T81_03240, I8T81_03280, I8T81_07485, I8T81_10055.
Propanoyl-CoA => (S)-Methylmalonyl-CoA. ATP + Propanoyl-CoA + HCO3- <=> ADP + Orthophosphate + (S)-Methylmalonyl-CoA (R01859, EC 6.4.1.3). Catalysed by acetyl-CoA/propionyl-CoA/long-chain acyl-CoA carboxylase, biotin carboxylase, biotin carboxyl carrier protein: I8T81_12350.
2-Phosphoglycolate => Glycolate. 2-Phosphoglycolate + H2O <=> Glycolate + Orthophosphate (R01334, EC 3.1.3.18). Catalysed by phosphoglycolate phosphatase: I8T81_00415, I8T81_14910, I8T81_16720, I8T81_17375.
Hydrogen peroxide => Oxygen. 2 Hydrogen peroxide <=> Oxygen + 2 H2O (R00009, EC 1.11.1.6). Catalysed by catalase: katE (I8T81_11615).
Glyoxylate + L-Glutamate => 2-Oxoglutarate + Glycine. Glycine + 2-Oxoglutarate <=> Glyoxylate + L-Glutamate (R00372, EC 2.6.1.-). Catalysed by 2-aminoadipate transaminase: I8T81_08555.
Glyoxylate => Glycine. L-Alanine + Glyoxylate <=> Pyruvate + Glycine (R00369, EC 2.6.1.-). Catalysed by 2-aminoadipate transaminase: I8T81_08555.
Glycine => L-Serine. 5,10-Methylenetetrahydrofolate + Glycine + H2O <=> Tetrahydrofolate + L-Serine (R00945, EC 2.1.2.1). Catalysed by glycine hydroxymethyltransferase: I8T81_06005.
Hydroxypyruvate => D-Glycerate. D-Glycerate + NAD+ <=> Hydroxypyruvate + NADH + H+ (R01388, EC 1.1.1.81). Catalysed by glyoxylate/hydroxypyruvate/2-ketogluconate reductase: I8T81_06325.
Hydroxypyruvate => D-Glycerate. D-Glycerate + NADP+ <=> Hydroxypyruvate + NADPH + H+ (R01392, EC 1.1.1.79, 1.1.1.81). Catalysed by glyoxylate/hydroxypyruvate/2-ketogluconate reductase: I8T81_06325.
Glycine => Ammonia. Glycine + Tetrahydrofolate + NAD+ <=> 5,10-Methylenetetrahydrofolate + Ammonia + CO2 + NADH + H+ (R01221, EC 1.4.1.27). Catalysed by dihydrolipoyl dehydrogenase: I8T81_02800, lpdA (I8T81_04050), lpdA (I8T81_10150); glycine cleavage system H protein: gcvH (I8T81_10880).
Glycolate <=> Glyoxylate. Glycolate + NADP+ <=> Glyoxylate + NADPH + H+ (R00465, EC 1.1.1.79). Catalysed by glyoxylate/hydroxypyruvate/2-ketogluconate reductase: I8T81_06325.
L-Glutamate => L-Glutamine. ATP + L-Glutamate + Ammonia <=> ADP + Orthophosphate + L-Glutamine (R00253, EC 6.3.1.2). Catalysed by glutamine synthetase: glnA (I8T81_05650).
Hydroxypyruvate <=> 2-Hydroxy-3-oxopropanoate (R01394, EC 5.3.1.22). Catalysed by hydroxypyruvate isomerase: I8T81_15980.
D-Glycerate => 2-Phospho-D-glycerate. D-Glycerate + ATP <=> 2-Phospho-D-glycerate + ADP (R08572, EC 2.7.1.165). Catalysed by glycerate 2-kinase: I8T81_04495.
Acetate => Acetyl-CoA. ATP + Acetate + CoA <=> AMP + Diphosphate + Acetyl-CoA (R00235, EC 6.2.1.1). Catalysed by acetyl-CoA synthetase: acs (I8T81_00970), I8T81_07000, I8T81_18175.
4-Hydroxy-2-oxoglutarate <=> Pyruvate + Glyoxylate (R00470, EC 4.1.3.42). Catalysed by 2-dehydro-3-deoxyphosphogluconate aldolase / (4S)-4-hydroxy-2-oxoglutarate aldolase: eda (I8T81_16295).
N-Formylderivatives => Formate. 10-Formyltetrahydrofolate + H2O <=> Formate + Tetrahydrofolate (R00944, EC 3.5.1.10). Catalysed by formyltetrahydrofolate deformylase: purU (I8T81_16460).
meso-Tartaric acid <=> 2-Hydroxy-3-oxosuccinate. meso-Tartaric acid + NAD+ <=> 2-Hydroxy-3-oxosuccinate + NADH + H+ (R02545, EC 1.1.1.93). Catalysed by tartrate dehydrogenase/decarboxylase / D-malate dehydrogenase: I8T81_14770.
(R,R)-Tartaric acid <=> 2-Hydroxy-3-oxosuccinate. (R,R)-Tartaric acid + NAD+ <=> 2-Hydroxy-3-oxosuccinate + NADH + H+ (R06180, EC 1.1.1.93). Catalysed by tartrate dehydrogenase/decarboxylase / D-malate dehydrogenase: I8T81_14770.

[Modules complete in this genome]
Glyoxylate cycle (M00012)
